One subsystem of AGORA2 Pediococcus acidilactici ERR2221295, a genome-scale metabolic model of Pediococcus acidilactici ERR2221295, version 2.01: 5 reactions and 4 genes.
Reactions are grouped by the subsystem they have in other AGORA2 strains.

1. S-adenosylhomocysteine nucleosidase reversible, EC 3.2.2.9
   S-Adenosyl-L-homocysteine + Water <-> Adenine + S-Ribosyl-L-homocysteine  (cytoplasm)
   Genes: ERR2221295.contigs.RAST.CDS.1389 and ERR2221295.contigs.RAST.CDS.1389

2. S-ribosylhomocysteine cleavage enzyme, EC 4.4.1.21
   S-Ribosyl-L-homocysteine -> 4,5-dihydroxy-2,3-pentanedione + L-homocysteine  (cytoplasm)
   Genes: ERR2221295.contigs.RAST.CDS.1017

3. L-methionine-S-oxide reductase, reversible, EC 1.8.4.13, 1.8.4.14
   L-Methionine Sulfoxide + Reduced thioredoxin <-> Water + L-methionine + Oxidized thioredoxin  (cytoplasm)
   Genes: ERR2221295.contigs.RAST.CDS.1603

4. Methionine Adenosyltransferase, EC 2.5.1.6
   ATP + Water + L-methionine -> S-Adenosyl-L-methionine + hydrogenphosphate + Diphosphate  (cytoplasm)
   Genes: ERR2221295.contigs.RAST.CDS.1976

5. L-Serine Ammonia-Lyase Ec:4.3.1.17
   L-serine -> Ammonium + Pyruvate  (cytoplasm)

Subsystem: Methionine and cysteine metabolism